L-valine biosynthesis in Pacificitalea manganoxidans

Class: Amino-acid biosynthesis. Proteins placed by automatic annotation (unreviewed entries).

Sub-pathway: L-valine from pyruvate
Step 1 of 4: acetolactate synthase (EC 2.2.1.6). Genes: CBW24_09025 (A0A291LZL2), CBW24_09020 (A0A291M037)
  2 pyruvate + H(+) = (2S)-2-acetolactate + CO2 [RHEA:25249]
Step 2 of 4: ketol-acid reductoisomerase (NADP(+)) (EC 1.1.1.86); ketol-acid reductoisomerase [NAD(P)(+)] (EC 1.1.1.383). Genes: ilvC (CBW24_05445, A0A291LXY1)
  (2R)-2,3-dihydroxy-3-methylbutanoate + NADP(+) = (2S)-2-acetolactate + NADPH + H(+) [RHEA:22068]
  (2R,3R)-2,3-dihydroxy-3-methylpentanoate + NADP(+) = (S)-2-ethyl-2-hydroxy-3-oxobutanoate + NADPH + H(+) [RHEA:13493]
Step 3 of 4: dihydroxy-acid dehydratase (EC 4.2.1.9). Genes: ilvD (CBW24_00375, A0A291LVX5)
  (2R,3R)-2,3-dihydroxy-3-methylpentanoate = (S)-3-methyl-2-oxopentanoate + H2O [RHEA:27694]
  (2R)-2,3-dihydroxy-3-methylbutanoate = 3-methyl-2-oxobutanoate + H2O [RHEA:24809]
Step 4 of 4: branched-chain-amino-acid transaminase (EC 2.6.1.42). Genes: ilvE (CBW24_14730, A0A291M2Q2)
  L-valine + 2-oxoglutarate = 3-methyl-2-oxobutanoate + L-glutamate [RHEA:24813]
  L-leucine + 2-oxoglutarate = 4-methyl-2-oxopentanoate + L-glutamate [RHEA:18321]
  L-isoleucine + 2-oxoglutarate = (S)-3-methyl-2-oxopentanoate + L-glutamate [RHEA:24801]
